2561898.4 (emmamglass/ProbioticsAndWomensHealth): Amino sugar and nucleotide sugar metabolism
Organism: Candidatus Campylobacter infans
18 reactions and 21 genes.
The model file names no subsystems; reactions are grouped by the subsystem or pathway that their identifiers have in BiGG, VMH, KEGG or MetaCyc, so a group may be only a fragment of its pathway.
Identifiers like apoc:APORC_0917 are KEGG genes, often of other species, which seem to stand in for this genome's matching genes.

reaction | equation | compartment | EC | gene rule | PMID
rxn02974 | CDP-4-dehydro-3,6-dideoxy-D-glucose + NADPH + H+ <=> CDPparatose + NADP | cytosol | 1.-.-.-, 1.1.1.342 | apoc:APORC_0917 | -
UDP-N-acetylmuramate:NADP+ oxidoreductase | UDP-MurNAc + NADP <=> UDP-N-acetylglucosamine enolpyruvate + NADPH + H+ | cytosol | 1.1.1.158, 1.3.1.98 | camy:CSUIS_0099 | -
UDP-N-acetylmuramate:NADP+ oxidoreductase | UDP-MurNAc + NAD <=> NADH + H+ + UDP-N-acetylglucosamine enolpyruvate | cytosol | 1.1.1.158, 1.3.1.98 | camy:CSUIS_0099 | -
acetyl-CoA:UDP-4-amino-4,6-dideoxy-N-acetyl-beta-L-altrosamine 4-N-acetyltransferase | Acetyl-CoA + UDP-2-acetamido-4-amino-2,4,6-trideoxy-beta-L-altrose => CoA + H+ + UDP-2,4-bis(acetamido)-2,4,6-trideoxy-beta-L-altropyranose | cytosol | 2.3.1.-, 2.3.1.202 | camp:CFT03427_1586 or camy:CSUIS_0477 | -
UDP-2,4-bis(acetamido)-2,4,6-trideoxy-beta-L-altropyranose hydrolase | UDP-2,4-bis(acetamido)-2,4,6-trideoxy-beta-L-altropyranose + H2O <=> 2,4-Bis(acetamido)-2,4,6-trideoxy-beta-L-altropyranose + UDP | cytosol | 3.6.1.57 | caj:CIG1485E_1502 or mcub:MCBB_1286 or cew:EKH84_21380 | -
phosphoenolpyruvate:2,4-bis(acetylamino)-2,4,6-trideoxy-beta-L-altropyranose transferase (phosphate-hydrolysing, 2,7-acetylamino-transfering, 2-carboxy-2-oxoethyl-forming) | H2O + Phosphoenolpyruvate + 2,4-Bis(acetamido)-2,4,6-trideoxy-beta-L-altropyranose => 5,7-Bis(acetylamino)-3,5,7,9-tetradeoxy-L-glycero-alpha-L-manno-2-nonulopyranosonic acid + Phosphate | cytosol | 2.5.1.97 | clt:CM240_1654 | -
CTP:pseudaminate cytidylyltransferase | CTP + 5,7-Bis(acetylamino)-3,5,7,9-tetradeoxy-L-glycero-alpha-L-manno-2-nonulopyranosonic acid => CMP-5,7-diacetamido-3,5,7,9-tetradeoxy-L-glycero-alpha-L-manno-non-2-ulopyranosonate + PPi + H+ | cytosol | 2.7.7.81 | cfp:CR44_07645 | -
Phosphoglucosamine Mutase | D-Glucosamine phosphate <=> D-Glucosamine1-phosphate | cytosol | 5.4.2.10 | caj:CIG1485E_1603 | -
Glucosamine-1-Phosphate N-Acetyltransferase | Acetyl-CoA + D-Glucosamine1-phosphate => CoA + H+ + N-Acetyl-D-glucosamine1-phosphate | cytosol | 2.3.1.157 | cff:CFF8240_0753 | -
Udp-N-Acetylglucosamine Diphosphorylase | N-Acetyl-D-glucosamine1-phosphate + UTP <=> PPi + UDP-N-acetylglucosamine | cytosol | 2.7.7.23 | cff:CFF8240_0753 | -
Udp-N-Acetylglucosamine Hydro-Lyase (Inverting; Udp-2-Acetamido-2,6-Dideoxy-Beta-L-Arabino-Hexos-4-Ulose-Forming) | UDP-N-acetylglucosamine => UDP-2-acetamido-2,6-dideoxy-beta-L-arabino-4-hexulose + H2O | cytosol | 4.2.1.115 | gah:GAH_01467 or cff:CFF8240_1633 | -
Udp-4-Amino-4,6-Dideoxy-N-Acetyl-Beta-L-Altrosamine:2-Oxoglutarate Aminotransferase | UDP-2-acetamido-4-amino-2,4,6-trideoxy-beta-L-altrose + 2-Oxoglutarate <=> UDP-2-acetamido-2,6-dideoxy-beta-L-arabino-4-hexulose + L-Glutamate | cytosol | 2.6.1.92 | cspf:CSF_1305 | -
rxn07474 | UDP-L-Ara4O + L-Glutamate <=> UDP-L-Ara4N + 2-Oxoglutarate | cytosol | 2.6.1.87, 2.6.1.92 | sat:SYN_01128 or nsa:Nitsa_0395 | -
Phosphoenolpyruvate:Udp-N-Acetyl-D-Glucosamine 1-Carboxyvinyl-Transferase | UDP-N-acetylglucosamine + Phosphoenolpyruvate => UDP-N-acetylglucosamine enolpyruvate + Phosphate | cytosol | 2.5.1.7 | cft:CFF04554_0891 | -
CDP-4-dehydro-3,6-dideoxy-D-glucose:NAD+ 3-oxydoreductase | CDP-4-dehydro-3,6-dideoxy-D-glucose + H2O + NAD <=> CDP-4-dehydro-6-deoxy-D-glucose + NADH + H+ | cytosol | 1.17.1.1 | tbe:Trebr_0810 or eah:FA04_24935 | -
CDP-4-dehydro-3,6-dideoxy-D-glucose:NADP+ 3-oxydoreductase | H2O + NADP + CDP-4-dehydro-3,6-dideoxy-D-glucose <=> NADPH + H+ + CDP-4-dehydro-6-deoxy-D-glucose | cytosol | 1.17.1.1 | tbe:Trebr_0810 or eah:FA04_24935 | -
rxn04703 | UDP-N-acetyl-D-galactosamine + H2O + 2 NAD <=> UDP-N-acetyl-D-galactosaminuronic acid + 2 NADH + 3 H+ | cytosol | 1.1.1.- | cff:CFF8240_1397 | -
CDPglucose 4,6-hydro-lyase | CDP-glucose => CDP-4-dehydro-6-deoxy-D-glucose + H2O | cytosol | 4.2.1.45 | tpk:JO40_09800 | -